Pathway: Novobiocin biosynthesis - Cylindrospermopsis curvispora
KEGG pathway ccur00401
Organism: Cylindrospermopsis curvispora (Prokaryotes > Bacteria > Cyanobacteriota > Raphidiopsis)
The steps and any description are KEGG's general ones. This genome's genes are matched to them by orthology.
Only part of this genome's gene assignments is listed here.
Class: Metabolism > Biosynthesis of other secondary metabolites

## Reactions
* L-Tyrosine <=> 3-(4-Hydroxyphenyl)pyruvate. L-Tyrosine + 2-Oxoglutarate <=> 3-(4-Hydroxyphenyl)pyruvate + L-Glutamate (R00734, EC 2.6.1.1, 2.6.1.9). Catalysed by aspartate aminotransferase: IAR63_11165; histidinol-phosphate aminotransferase: IAR63_08745.
